L-proline biosynthesis in Capsicum baccatum

Class: Amino-acid biosynthesis. Proteins placed by automatic annotation (unreviewed entries).

Sub-pathway: L-glutamate 5-semialdehyde from L-glutamate
Step 2 of 2: glutamate-5-semialdehyde dehydrogenase (EC 1.2.1.41); glutamate 5-kinase (EC 2.7.2.11). Genes: CQW23_14182 (A0A2G2WIF9)
  L-glutamate 5-semialdehyde + phosphate + NADP(+) = L-glutamyl 5-phosphate + NADPH + H(+) [RHEA:19541]
  L-glutamate + ATP = L-glutamyl 5-phosphate + ADP [RHEA:14877]

Sub-pathway: L-glutamate 5-semialdehyde from L-ornithine
Step 1 of 1: ornithine aminotransferase (EC 2.6.1.13). Genes: CQW23_19168 (A0A2G2W527)
  a 2-oxocarboxylate + L-ornithine = L-glutamate 5-semialdehyde + an L-alpha-amino acid [RHEA:13877]
